Organism: Mus musculus (translated from human by orthology)
Evidence: text mining, prediction, high-throughput screens or automatic expansion of pathway diagrams; not curated as such by hand

Text-mined or predicted regulation:
1. Transcription factors without a cited paper, each regulates transcription of [this gene product]: Cebpa, Ets1, Gata3, Spi1 [PAZAR, DoRothEA confidence D]

Target: Mcts1
Identifier: Q9DB27
Protein name: Malignant T-cell-amplified sequence 1